Cagra.0094s0002 targets
Capsella grandiflora, PlantRegMap

Method: promoter motif matches that lie in conserved elements or pass the FunTFBS conservation filter

Targets with a functional binding site (FunTFBS) (21):
Cagra.1725s0036, Cagra.0993s0100, Cagra.1671s0350, Cagra.10221s0022, Cagra.0430s0058, Cagra.0056s0019, Cagra.0666s0043, Cagra.2374s0030, Cagra.0430s0059, Cagra.0751s0014, Cagra.0834s0060, Cagra.1671s0409, Cagra.1671s0048, Cagra.1561s0026, Cagra.6952s0018, Cagra.1317s0038, Cagra.2104s0009, Cagra.8005s0015, Cagra.10427s0039, Cagra.2350s0045, Cagra.1595s0020

Targets with a motif in a conserved element (107):
Cagra.1561s0007 Cagra.1336s0004 Cagra.1504s0050 Cagra.1504s0051 Cagra.1822s0081 Cagra.5742s0015 Cagra.4396s0009 Cagra.1361s0016 Cagra.0891s0007 Cagra.4003s0017 Cagra.0799s0030 Cagra.2858s0001 Cagra.8874s0005 Cagra.0114s0021 Cagra.0716s0074 Cagra.0925s0024 Cagra.9553s0007 Cagra.1365s0040 Cagra.0007s0052 Cagra.5647s0004 Cagra.1725s0104 Cagra.0690s0055 Cagra.0043s0006 Cagra.3745s0019 Cagra.0487s0021
Cagra.1968s0089 Cagra.6845s0071 Cagra.1671s0216 Cagra.0255s0002 Cagra.10420s0002 Cagra.1157s0007 Cagra.1225s0076 Cagra.4395s0121 Cagra.0301s0112 Cagra.0007s0066 Cagra.0216s0046 Cagra.0534s0005 Cagra.0612s0050 Cagra.0993s0070 Cagra.0430s0041 Cagra.0218s0003 Cagra.1225s0110 Cagra.1961s0053 Cagra.6617s0002 Cagra.1636s0012 Cagra.0096s0026 Cagra.1850s0003 Cagra.2181s0015 Cagra.1561s0048 Cagra.0925s0053
Cagra.1725s0046 Cagra.0686s0016 Cagra.0799s0042 Cagra.1696s0046 Cagra.1157s0022 Cagra.2213s0001 Cagra.4396s0025 Cagra.1968s0131 Cagra.6943s0017 Cagra.2515s0061 Cagra.0664s0072 Cagra.10304s0026 Cagra.0301s0042 Cagra.2231s0014 Cagra.2007s0039 Cagra.1085s0004 Cagra.0884s0003 Cagra.1629s0039 Cagra.4082s0029 Cagra.2240s0005 Cagra.0537s0002 Cagra.1642s0084 Cagra.0712s0028 Cagra.1508s0132 Cagra.0925s0025
Cagra.1671s0217 Cagra.1036s0069 Cagra.0612s0088 Cagra.16771s0001 Cagra.0568s0220 Cagra.7526s0027 Cagra.3501s0122 Cagra.0248s0089 Cagra.7526s0012 Cagra.2007s0043 Cagra.2236s0030 Cagra.0007s0063 Cagra.1671s0233 Cagra.1561s0006 Cagra.6845s0070 Cagra.4491s0013 Cagra.4205s0019 Cagra.4395s0214 Cagra.0566s0014 Cagra.1013s0048 Cagra.0456s0004 Cagra.2238s0042 Cagra.1305s0010 Cagra.1968s0047 Cagra.0712s0029
Cagra.1150s0029 Cagra.1744s0009 Cagra.4978s0005 Cagra.0434s0040 Cagra.2481s0004 Cagra.18243s0001 Cagra.1226s0094
